Phenylacetate degradation in Paraburkholderia silviterrae

Class: Aromatic compound metabolism. Proteins placed by automatic annotation (unreviewed entries).

Member: phenylacetate--CoA ligase (EC 6.2.1.30). Genes: paaF (EYW47_29745, A0A4R5M205)
  2-phenylacetate + ATP + CoA = phenylacetyl-CoA + AMP + diphosphate [RHEA:20956]
